Adenosylcobalamin biosynthesis in Ancylobacter novellus DSM 506

Class: Cofactor biosynthesis. Proteins placed by automatic annotation (unreviewed entries).

Sub-pathway: cob(II)yrinate a,c-diamide from precorrin-2 (aerobic route)
Step 9 of 10: hydrogenobyrinic acid a,c-diamide synthase (glutamine-hydrolyzing) (EC 6.3.5.9). Genes: cobB (Snov_2562, D7A4J4)
  hydrogenobyrinate + 2 L-glutamine + 2 ATP + 2 H2O = hydrogenobyrinate a,c-diamide + 2 L-glutamate + 2 ADP + 2 phosphate + 2 H(+) [RHEA:12544]

Sub-pathway: adenosylcobalamin from cob(II)yrinate a,c-diamide
Step 2 of 7: corrinoid adenosyltransferase (EC 2.5.1.17). Genes: Snov_2577 (D7A4K9)
  2 cob(II)yrinate a,c diamide + reduced [electron-transfer flavoprotein] + 2 ATP = 2 adenosylcob(III)yrinate a,c-diamide + 2 triphosphate + oxidized [electron-transfer flavoprotein] + 3 H(+) [RHEA:11528]
  2 cob(II)alamin + reduced [electron-transfer flavoprotein] + 2 ATP = 2 adenosylcob(III)alamin + 2 triphosphate + oxidized [electron-transfer flavoprotein] + 3 H(+) [RHEA:28671]
Step 2 of 7: corrinoid adenosyltransferase (EC 2.5.1.17). Genes: Snov_2768 (D7A5U1), Snov_3451 (D7A9G3)
  2 cob(II)alamin + reduced [electron-transfer flavoprotein] + 2 ATP = 2 adenosylcob(III)alamin + 2 triphosphate + oxidized [electron-transfer flavoprotein] + 3 H(+) [RHEA:28671]
  2 cob(II)yrinate a,c diamide + reduced [electron-transfer flavoprotein] + 2 ATP = 2 adenosylcob(III)yrinate a,c-diamide + 2 triphosphate + oxidized [electron-transfer flavoprotein] + 3 H(+) [RHEA:11528]
Step 5 of 7: adenosylcobinamide-phosphate guanylyltransferase (EC 2.7.7.62); adenosylcobinamide kinase (EC 2.7.1.156). Genes: Snov_2576 (D7A4K8)
  adenosylcob(III)inamide phosphate + GTP + H(+) = adenosylcob(III)inamide-GDP + diphosphate [RHEA:22712]
  adenosylcob(III)inamide + ATP = adenosylcob(III)inamide phosphate + ADP + H(+) [RHEA:15769]
  adenosylcob(III)inamide + GTP = adenosylcob(III)inamide phosphate + GDP + H(+) [RHEA:15765]
Step 7 of 7: adenosylcobinamide-GDP ribazoletransferase (EC 2.7.8.26). Genes: cobS (Snov_0876, D7A650)
  alpha-ribazole 5'-phosphate + adenosylcob(III)inamide-GDP = adenosylcob(III)alamin 5'-phosphate + GMP + H(+) [RHEA:23560]
  alpha-ribazole + adenosylcob(III)inamide-GDP = adenosylcob(III)alamin + GMP + H(+) [RHEA:16049]

Not placed at a step:
Other members. Genes: Snov_2563 (D7A4J5), Snov_2565 (D7A4J7), Snov_2566 (D7A4J8), Snov_2567 (D7A4J9), Snov_2568 (D7A4K0), Snov_2569 (D7A4K1), cobQ (Snov_2579, D7A4L1), cobD (Snov_2580, D7A4L2)
